Organism: Opisthocomus hoazin. Proteins placed by automatic annotation (unreviewed entries).

Other members. Genes: N306_00793 (A0A091WNA7)

Pathway: UMP biosynthesis via de novo pathway (pyrimidine metabolism) in Opisthocomus hoazin.
